Streptomycin biosynthesis - Pseudomonas entomophila
KEGG pathway pen00521
Organism: Pseudomonas entomophila (Prokaryotes > Bacteria > other Gammaproteobacteria > Pseudomonas)
Genes are placed on KEGG's reference pathway by orthology. The organism may not use every step.
Class: Metabolism > Biosynthesis of other secondary metabolites

Streptomycin is an aminocyclitol-aminoglycoside antibiotic produced by Streptomyces griseus. Streptomycin consists of aminocyclitol (streptidine), 6-deoxyhexose (streptose), and N-methyl-L-glucosamine moieties, which are formed by independent biosynthetic pathways. All of the moieties are derived from D-glucose. The streptidine moiety is synthesized via myo-inositol, which is then oxidized at C-1 and transaminated to give scyllo-inosamine. After phosphorylation, the compound is transamidinated by arginine. The same procedure is repeated at the C-3 position. The streptose moiety is made from D-glucose via a dTDP-glucose pathway. The exact biosynthetic route for the N-methyl-L-glucosamine moiety is unknown, though the biosynthetic gene cluster have been proposed.

[dTDP-L-Rha biosynthesis, Glc-1P => dTDP-L-Rha (module M00793, complete in this genome)]
1. D-Glucose 1-phosphate => dTDP-glucose. dTTP + D-Glucose 1-phosphate <=> Diphosphate + dTDP-glucose (R02328, EC 2.7.7.24). Catalysed by glucose-1-phosphate thymidylyltransferase: rmlA (PSEEN0252), rmlA-2 (PSEEN4744).
2. dTDP-glucose => dTDP-4-oxo-6-deoxy-D-glucose. dTDP-glucose <=> dTDP-4-oxo-6-deoxy-D-glucose + H2O (R06513, EC 4.2.1.46). Catalysed by dTDP-glucose 4,6-dehydratase: rmlB (PSEEN0253), rmlB-2 (PSEEN4745).
3. dTDP-4-oxo-6-deoxy-D-glucose <=> dTDP-4-dehydro-beta-L-rhamnose (R06514, EC 5.1.3.13). Catalysed by dTDP-4-dehydrorhamnose 3,5-epimerase: rmlC (PSEEN0251).
4. dTDP-4-dehydro-beta-L-rhamnose => dTDP-L-rhamnose. dTDP-L-rhamnose + NADP+ <=> dTDP-4-dehydro-beta-L-rhamnose + NADPH + H+ (R02777, EC 1.1.1.133). Catalysed by dTDP-4-dehydrorhamnose reductase: rmlD (PSEEN0250), PSEEN0574.

[Further reactions]
- D-Glucose 1-phosphate <=> D-Glucose 6-phosphate (R08639, EC 5.4.2.2). Catalysed by phosphoglucomutase: pgm (PSEEN2645); phosphomannomutase / phosphoglucomutase: algC (PSEEN5434).
- 1D-myo-Inositol 3-phosphate => myo-Inositol. 1D-myo-Inositol 3-phosphate + H2O <=> myo-Inositol + Orthophosphate (R01187, EC 3.1.3.25). Catalysed by myo-inositol-1(or 4)-monophosphatase: suhB (PSEEN1005).
- D-Glucose => D-Glucose 6-phosphate. ATP + D-Glucose <=> ADP + D-Glucose 6-phosphate (R00299, EC 2.7.1.2). Catalysed by glucokinase: glk (PSEEN4416).

[Compounds on the reference map, across all species]
D-Glucose; D-Glucose 6-phosphate; D-Glucose 1-phosphate; myo-Inositol; Streptomycin; dTDP-4-dehydro-beta-L-rhamnose; 2,4,6/3,5-Pentahydroxycyclohexanone; dTDP-glucose; Streptidine 6-phosphate; Streptomycin 6-phosphate; 1-Amino-1-deoxy-scyllo-inositol; Dihydrostreptomycin 6-phosphate; 1-Amino-1-deoxy-scyllo-inositol 4-phosphate; 1-Guanidino-1-deoxy-scyllo-inositol 4-phosphate; 1D-1-Guanidino-3-amino-1,3-dideoxy-scyllo-inositol; dTDP-L-rhamnose; dTDP-L-dihydrostreptose; 1D-myo-Inositol 3-phosphate; 1-Guanidino-1-deoxy-scyllo-inositol; 1D-1-Guanidino-1-deoxy-3-dehydro-scyllo-inositol; O-(1->4)-alpha-L-Dihydrostreptosyl-streptidine 6-phosphate; NDP-N-methyl-L-glucosamine; N1-Amidinostreptamine 6-phosphate; dTDP-4-oxo-6-deoxy-D-glucose

[Modules complete in this genome]
- dTDP-L-Rha biosynthesis, Glc-1P => dTDP-L-Rha (M00793)

[Related pathways]
- Polyketide sugar unit biosynthesis
